# Amino acid metabolism > biosynthesis > aspartate family > aspartate-derived amino acids > methionine > S-methylmethionine cycle > homocysteine S-methyltransferase

Organism: Oryza sativa ssp. japonica
Source: MapMan bin assignment (PLAZA 5.0)

Genes assigned to this bin (4):
- LOC4348656 (homocysteine S-methyltransferase 2)
- LOC4324713 (homocysteine S-methyltransferase 4)
- LOC4332095 (homocysteine S-methyltransferase 1)
- LOC4352747 (homocysteine S-methyltransferase 2)

Identifier: 4.1.2.2.6.3.1
Parent bin: Amino acid metabolism > biosynthesis > aspartate family > aspartate-derived amino acids > methionine > S-methylmethionine cycle
